One subsystem of Gut microbiome atlas model msp_0612, a genome-scale metabolic model of unclassified Oscillospiraceae (metagenomic species pangenome msp_0612): 10 reactions.
The model file names no subsystems; reactions are grouped by the subsystem or pathway that their identifiers have in BiGG, VMH, KEGG or MetaCyc, so a group may be only a fragment of its pathway.

- H2O + GTP => Formamidopyrimidine nucleoside triphosphate in the cytosol. GTP 7,8-8,9-dihydrolase (EC 3.5.4.16), no gene assigned.
- H2O + Formamidopyrimidine nucleoside triphosphate <=> Formate + H+ + 2,5-Diaminopyrimidine nucleoside triphosphate in the cytosol. Formamidopyrimidine nucleoside triphosphate 7,8-8,9-dihydrolase (EC 3.5.4.16), no gene assigned.
- 2,5-Diaminopyrimidine nucleoside triphosphate <=> 2,5-Diamino-6-(5'-triphosphoryl-3',4'-trihydroxy-2'-oxopentyl)- amino-4-oxopyrimidine in the cytosol. GTP 7,8-8,9-dihydrolase (EC 3.5.4.16, 6.-.-.-), no gene assigned.
- 2,5-Diamino-6-(5'-triphosphoryl-3',4'-trihydroxy-2'-oxopentyl)- amino-4-oxopyrimidine => H2O + 7,8-Dihydroneopterin 3'-triphosphate in the cytosol. 2-Amino-4-hydroxy-6-(erythro-1,2,3-trihydroxypropyl) (EC 3.5.4.16), no gene assigned.
- 7,8-Dihydroneopterin 3'-triphosphate <=> H+ + Triphosphate + 6-Pyruvoyltetrahydropterin in the cytosol. 2-Amino-4-hydroxy-6-(erythro-1,2,3-trihydroxypropyl) (EC 4.2.3.12), no gene assigned.
- 3 H2O + 7,8-Dihydroneopterin 3'-triphosphate => 3 Phosphate + 3 H+ + Dihydroneopterin in the cytosol. 2-Amino-4-hydroxy-6-(erythro-1,2,3-trihydroxypropyl) (EC 3.1.3.1), no gene assigned.
- ATP + L-Glutamate + Tetrahydrofolate => ADP + Phosphate + H+ + THF-L-glutamate in the cytosol. Tetrahydrofolate:L-glutamate gamma-ligase (ADP-forming) (EC 6.3.2.17), no gene assigned.
- ATP + L-Glutamate + Dihydropteroate => ADP + Phosphate + H+ + Dihydrofolate in the cytosol. 7,8-dihydropteroate:L-glutamate ligase (ADP-forming) (EC 6.3.2.12, 6.3.2.17), no gene assigned.
- ATP + 6-hydroxymethyl dihydropterin => AMP + 2-Amino-4-hydroxy-6-hydroxymethyl-7-8-dihydropteridinediphosphate in the cytosol. ATP:2-amino-4-hydroxy-6-hydroxymethyl-7,8-dihydropteridine (EC 2.7.6.3), no gene assigned.
- ADC => Pyruvate + H+ + ABEE in the cytosol. 4-amino-4-deoxychorismate pyruvate-lyase (EC 4.1.3.38), no gene assigned.

Subsystem: Folate biosynthesis